Mycobactin biosynthesis in Glutamicibacter soli

Class: Siderophore biosynthesis. Proteins placed by automatic annotation (unreviewed entries).

Other members. Genes: C1H84_04670 (A0A365YJ54)
